Nitrate reduction (assimilation) in Bizionia argentinensis JUB59

Class: Nitrogen metabolism. Proteins placed by automatic annotation (unreviewed entries).

Member: nitrite reductase (cytochrome; ammonia-forming) (EC 1.7.2.2). Genes: nrfA (BZARG_2685, G2EHL0)
  6 Fe(III)-[cytochrome c] + NH4(+) + 2 H2O = 6 Fe(II)-[cytochrome c] + nitrite + 8 H(+) [RHEA:13089]
